# Nicotinate and nicotinamide metabolism - Fibrella sp. ES10-3-2-2
KEGG pathway fib00760
Organism: Fibrella sp. ES10-3-2-2 (Prokaryotes > Bacteria > Bacteroidota > Fibrella)
Derived from the reference map by orthology, which does not show that the pathway is active here.
Class: Metabolism > Metabolism of cofactors and vitamins

NAD biosynthesis, aspartate => quinolinate => NAD (module M00115, complete in this genome):
(1) L-Aspartate => Iminoaspartate. L-Aspartate + Oxygen <=> Iminoaspartate + Hydrogen peroxide (R00481, EC 1.4.3.16). Catalysed by L-aspartate oxidase: A6C57_04695.
(2) Iminoaspartate => Quinolinate. Quinolinate + 2 H2O + Orthophosphate <=> Iminoaspartate + Glycerone phosphate (R04292, EC 2.5.1.72). Catalysed by quinolinate synthase: A6C57_04680.
(3) Quinolinate => Nicotinate D-ribonucleotide. Nicotinate D-ribonucleotide + Diphosphate + CO2 <=> Quinolinate + 5-Phospho-alpha-D-ribose 1-diphosphate (R03348, EC 2.4.2.19). Catalysed by nicotinate-nucleotide pyrophosphorylase (carboxylating): A6C57_04675.
(4) Nicotinate D-ribonucleotide <=> Deamino-NAD+. ATP + Nicotinate D-ribonucleotide <=> Diphosphate + Deamino-NAD+ (R03005, EC 2.7.7.18). Catalysed by nicotinate-nucleotide adenylyltransferase: A6C57_06665.
(5) Deamino-NAD+ => NAD+. ATP + Deamino-NAD+ + L-Glutamine + H2O <=> AMP + Diphosphate + NAD+ + L-Glutamate (R00257, EC 6.3.5.1). Catalysed by NAD+ synthase (glutamine-hydrolysing): A6C57_15905.

Further reactions:
- Succinate semialdehyde => Succinate. Succinate semialdehyde + NAD+ + H2O <=> Succinate + NADH + H+ (R00713, EC 1.2.1.16, 1.2.1.24). Catalysed by succinate-semialdehyde dehydrogenase: A6C57_14685.
- Succinate semialdehyde => Succinate. Succinate semialdehyde + NADP+ + H2O <=> Succinate + NADPH + H+ (R00714, EC 1.2.1.16). Catalysed by succinate-semialdehyde dehydrogenase: A6C57_14685.
- Nicotinate D-ribonucleotide => Nicotinate D-ribonucleoside. Nicotinate D-ribonucleotide + H2O <=> Nicotinate D-ribonucleoside + Orthophosphate (R03346, EC 3.1.3.5). Catalysed by 5'-nucleotidase: A6C57_04945, A6C57_17495; 5'/3'-nucleotidase: A6C57_03670.
- Nicotinamide D-ribonucleotide <=> NAD+. ATP + Nicotinamide D-ribonucleotide <=> Diphosphate + NAD+ (R00137, EC 2.7.7.18). Catalysed by nicotinate-nucleotide adenylyltransferase: A6C57_06665.
- NAD+ => NADP+. ATP + NAD+ <=> ADP + NADP+ (R00104, EC 2.7.1.23). Catalysed by NAD+ kinase: ppnK (A6C57_19380).
- NAD+ => Nicotinamide. NAD+ + Histone N6-acetyl-L-lysine + H2O <=> Nicotinamide + Histone-L-lysine + O-Acetyl-ADP-ribose + H+ (R10633, EC 2.3.1.286). Catalysed by NAD-dependent protein deacetylase/lipoamidase: A6C57_24770.
- NAD+ => Nicotinamide. NAD+ + Protein N6-acetyl-L-lysine + H2O <=> Nicotinamide + Protein lysine + O-Acetyl-ADP-ribose + H+ (R10634, EC 2.3.1.286). Catalysed by NAD-dependent protein deacetylase/lipoamidase: A6C57_24770.
- Nicotinamide D-ribonucleotide => Nicotinamide-beta-riboside. Nicotinamide D-ribonucleotide + H2O <=> Nicotinamide-beta-riboside + Orthophosphate (R02323, EC 3.1.3.5). Catalysed by 5'-nucleotidase: A6C57_04945, A6C57_17495; 5'/3'-nucleotidase: A6C57_03670.

Modules complete in this genome:
- NAD biosynthesis, aspartate => quinolinate => NAD (M00115)
